Organism: Arabidopsis thaliana
Source: MapMan bin assignment (MapMan store resource 532)

Genes assigned to this bin (2):
- RBX1 (RING-box 1)
- AT3G42830 (RING/U-box superfamily protein)

MapMan bin: Protein homeostasis > ubiquitin-proteasome system > ubiquitin-fold protein conjugation > RUB/NEDD8 conjugation (neddylation) > RUB ligase E3 activities > RUB ligase E3 protein (RBX1)
Identifier: 19.2.2.3.4.1
Parent bin: Protein homeostasis > ubiquitin-proteasome system > ubiquitin-fold protein conjugation > RUB/NEDD8 conjugation (neddylation) > RUB ligase E3 activities
